A KEGG organism pathway
Organism: Yersinia fenwicki NZRM 4767
Genes are placed on KEGG's reference pathway by orthology. The organism may not use every step.
Only part of this genome's gene assignments is listed here.

## Reaction sequence 1 (genes listed for only part of it)
Step 1: Nitrate => Nitrite. Nitrite + Acceptor + H2O <=> Nitrate + Reduced acceptor (R00798, EC 1.7.99.-). Catalysed by nitrate reductase (cytochrome): napA (ACF3VQ_06020). Alternatively: 2 Ferrocytochrome + Nitrate <=> 2 Ferricytochrome + Nitrite + H2O (R03071, EC 1.9.6.1). Catalysed by nitrate reductase (cytochrome): napA.
Step 2: Nitrite => Ammonia. Reaction R00787 or R05712.

## Further reactions
L-Glutamate <=> Ammonia. L-Glutamate + NADP+ + H2O <=> 2-Oxoglutarate + Ammonia + NADPH + H+ (R00248, EC 1.4.1.13, 1.4.1.4). Catalysed by glutamate dehydrogenase (NADP+): gdhA (ACF3VQ_00610); glutamate synthase (NADPH) large chain: gltB (ACF3VQ_02355).
L-Glutamine => L-Glutamate. 2 L-Glutamate + NADP+ <=> L-Glutamine + 2-Oxoglutarate + NADPH + H+ (R00114, EC 1.4.1.13). Catalysed by glutamate synthase (NADPH) large chain: gltB.
Hydroxylamine => Ammonia. Ammonia + NAD+ + H2O <=> Hydroxylamine + NADH + H+ (R00143, EC 1.7.99.1). Catalysed by hydroxylamine reductase: hcp (ACF3VQ_07670).

This pathway is Nitrogen metabolism - Yersinia fenwicki NZRM 4767.
KEGG pathway yfe00910
Class: Metabolism > Energy metabolism

## Modules complete in this genome
Dissimilatory nitrate reduction, nitrate => ammonia (M00530)
